Minicystis-rosea (paromita98/RECONSTRUCTION-OF-GENOME-SCALE-METABOLIC-MODEL): mevalonate degradation
Organism: Minicystis rosea
3 reactions and 2 genes.

- HMG-CoA -> Acetyl-CoA + Acetoacetate in the cytosol. (S)-3-hydroxy-3-methylglutaryl-CoA acetoacetate-lyase (acetyl-CoA-forming) (EC 4.1.3.4), encoded by NZ_CP016211_1_1256027_1255158.
- 2 H+ + 2 NADH + HMG-CoA -> 2 NAD + CoA + Mevalonic acid in the cytosol. (R)-Mevalonate:NAD+ oxidoreductase (CoA-acetylating) (EC 1.1.1.88), encoded by NZ_CP016211_1_5555127_5556275.
- 3-Hydroxy-3-(4-methylpent-3-en-1-yl)glutaryl-CoA <-> Acetate + 7-Methyl-3-oxo-6-octenoyl-CoA in the cytosol. 3-hydroxy-3-(4-methylpent-3-en-1-yl)glutaryl-CoA acetate-lyase (7-methyl-3-oxooct-6-enoyl-CoA-forming) (EC 4.1.3.4), encoded by NZ_CP016211_1_1256027_1255158.

Genes: NZ_CP016211_1_1256027_1255158, NZ_CP016211_1_5555127_5556275